Methylglyoxal degradation in Aerococcus suis

Class: Secondary metabolite metabolism. Proteins placed by automatic annotation (unreviewed entries).

Sub-pathway: (R)-lactate from methylglyoxal
Step 2 of 2: hydroxyacylglutathione hydrolase (EC 3.1.2.6). Genes: gloB (SAMN04487984_1035, A0A1W1Z0S3)
  an S-(2-hydroxyacyl)glutathione + H2O = a 2-hydroxy carboxylate + glutathione + H(+) [RHEA:21864]
